Regulon: Tp5g22190 targets
Species: Thellungiella parvula
Database: PlantRegMap
Method: promoter scan with the factor's binding motif, no further support

Genes with the motif in their promoter (325):
Tp1g00050, Tp1g00060, Tp1g00950, Tp1g01140, Tp1g02950, Tp1g04700, Tp1g05760, Tp1g06510, Tp1g06520, Tp1g06570, Tp1g06650, Tp1g08210, Tp1g08840, Tp1g08870, Tp1g09360, Tp1g10040, Tp1g10050, Tp1g10810, Tp1g10840, Tp1g11030, Tp1g12110, Tp1g12640, Tp1g14100, Tp1g14280, Tp1g14290,
Tp1g14360, Tp1g14700, Tp1g15710, Tp1g16500, Tp1g16510, Tp1g17020, Tp1g17240, Tp1g18570, Tp1g19460, Tp1g19660, Tp1g20410, Tp1g20780, Tp1g21870, Tp1g22230, Tp1g22690, Tp1g23430, Tp1g23560, Tp1g25980, Tp1g26590, Tp1g28160, Tp1g29410, Tp1g29810, Tp1g29820, Tp1g30100, Tp1g31190,
Tp1g33180, Tp1g34060, Tp1g38610, Tp1g40080, Tp1g41870, Tp1g41930, Tp2g00100, Tp2g00200, Tp2g00410, Tp2g00770, Tp2g01800, Tp2g02920, Tp2g03650, Tp2g03830, Tp2g04750, Tp2g05520, Tp2g05740, Tp2g06100, Tp2g08330, Tp2g11560, Tp2g12000, Tp2g12160, Tp2g12640, Tp2g12680, Tp2g15950,
Tp2g16270, Tp2g16530, Tp2g16690, Tp2g16700, Tp2g16850, Tp2g17250, Tp2g17410, Tp2g17990, Tp2g18040, Tp2g19470, Tp2g19900, Tp2g20770, Tp2g21260, Tp2g22110, Tp2g22260, Tp2g23750, Tp2g24660, Tp2g24720, Tp2g25870, Tp2g25970, Tp2g26250, Tp2g26260, Tp2g26950, Tp2g27850, Tp2g28190,
Tp2g30260, Tp2g30330, Tp2g30610, Tp2g30780, Tp3g00040, Tp3g00050, Tp3g00300, Tp3g00410, Tp3g00700, Tp3g00780, Tp3g01450, Tp3g01830, Tp3g03220, Tp3g03280, Tp3g03590, Tp3g05590, Tp3g06310, Tp3g08050, Tp3g09420, Tp3g11240, Tp3g11440, Tp3g11900, Tp3g12820, Tp3g13310, Tp3g13490,
Tp3g14210, Tp3g14510, Tp3g14890, Tp3g15390, Tp3g15750, Tp3g16160, Tp3g17990, Tp3g18400, Tp3g20150, Tp3g20260, Tp3g23010, Tp3g23190, Tp3g25380, Tp3g31090, Tp3g31170, Tp3g32330, Tp3g33530, Tp3g34100, Tp3g34110, Tp4g00150, Tp4g00540, Tp4g00930, Tp4g02220, Tp4g02460, Tp4g03910,
Tp4g05820, Tp4g08750, Tp4g09520, Tp4g12620, Tp4g12640, Tp4g13070, Tp4g13710, Tp4g14220, Tp4g14770, Tp4g15290, Tp4g15480, Tp4g15900, Tp4g15910, Tp4g18680, Tp4g20550, Tp4g21260, Tp4g21710, Tp4g24890, Tp4g24910, Tp4g26180, Tp4g26280, Tp4g26590, Tp4g27490, Tp4g27550, Tp4g28610,
Tp4g29310, Tp4g29620, Tp4g29800, Tp5g00260, Tp5g00380, Tp5g00710, Tp5g01020, Tp5g01170, Tp5g01600, Tp5g01610, Tp5g04620, Tp5g04740, Tp5g07740, Tp5g07940, Tp5g08400, Tp5g09710, Tp5g10960, Tp5g12560, Tp5g12720, Tp5g13190, Tp5g13200, Tp5g13690, Tp5g13990, Tp5g14740, Tp5g15050,
Tp5g16660, Tp5g22070, Tp5g23190, Tp5g24370, Tp5g24450, Tp5g24940, Tp5g25610, Tp5g26100, Tp5g26470, Tp5g26790, Tp5g27090, Tp5g27210, Tp5g27250, Tp5g27260, Tp5g27750, Tp5g29030, Tp5g29830, Tp5g30590, Tp5g32060, Tp5g32590, Tp5g32930, Tp5g33160, Tp5g33200, Tp5g34690, Tp5g34840,
Tp5g34930, Tp5g35160, Tp5g35550, Tp5g35820, Tp6g00810, Tp6g01260, Tp6g01470, Tp6g01680, Tp6g04000, Tp6g04320, Tp6g05790, Tp6g06240, Tp6g07500, Tp6g09370, Tp6g13300, Tp6g13310, Tp6g13410, Tp6g13590, Tp6g13600, Tp6g13880, Tp6g14530, Tp6g15820, Tp6g17150, Tp6g17850, Tp6g18700,
Tp6g18830, Tp6g18920, Tp6g19130, Tp6g19850, Tp6g20780, Tp6g21770, Tp6g23190, Tp6g24700, Tp6g25040, Tp6g25710, Tp6g27780, Tp6g27900, Tp6g28250, Tp6g29490, Tp6g29570, Tp6g29580, Tp6g30630, Tp6g32300, Tp6g33620, Tp6g35000, Tp6g36180, Tp6g36880, Tp6g37070, Tp6g37600, Tp6g39190,
Tp6g39350, Tp6g39540, Tp6g39940, Tp6g40020, Tp6g40110, Tp6g40120, Tp6g40920, Tp6g41030, Tp6g41090, Tp7g00120, Tp7g00190, Tp7g00260, Tp7g00410, Tp7g01190, Tp7g01740, Tp7g10940, Tp7g13330, Tp7g13920, Tp7g15030, Tp7g17540, Tp7g18580, Tp7g20220, Tp7g21490, Tp7g22280, Tp7g22530,
Tp7g22870, Tp7g22880, Tp7g23600, Tp7g23910, Tp7g24630, Tp7g24740, Tp7g24870, Tp7g25390, Tp7g26490, Tp7g27390, Tp7g28650, Tp7g28820, Tp7g28960, Tp7g29430, Tp7g30120, Tp7g33480, Tp7g35050, Tp7g35510, Tp7g35730, Tp7g35880, Tp7g36130, Tp7g37030, Tp7g37110, Tp7g37190, Tp7g37350
